Biosynthesis of vancomycin group antibiotics - Alteromonas macleodii English Channel 673
KEGG pathway amg01055
Organism: Alteromonas macleodii English Channel 673 (Prokaryotes > Bacteria > other Gammaproteobacteria > Alteromonas)
The steps and any description are KEGG's general ones. This genome's genes are matched to them by orthology.
Class: Metabolism > Metabolism of terpenoids and polyketides

Reactions:
* dTDP-glucose => dTDP-4-oxo-6-deoxy-D-glucose. dTDP-glucose <=> dTDP-4-oxo-6-deoxy-D-glucose + H2O (R06513, EC 4.2.1.46). Catalysed by dTDP-glucose 4,6-dehydratase: AMEC673_16840.
* (S)-4-Hydroxymandelate => 4-Hydroxyphenylglyoxylate. (S)-4-Hydroxymandelate + Oxygen <=> 4-Hydroxyphenylglyoxylate + Hydrogen peroxide (R06633, EC 1.1.3.46). Catalysed by 4-hydroxymandelate oxidase: AMEC673_17615.

Compounds on the reference map, across all species:
L-Tyrosine; Malonyl-CoA; dTDP-glucose; 3-(4-Hydroxyphenyl)pyruvate; (S)-4-Hydroxymandelate; 4-Hydroxyphenylglyoxylate; dTDP-3,4-dioxo-2,6-dideoxy-D-glucose; Vancomycin; dTDP-4-oxo-6-deoxy-D-glucose; Chloroeremomycin; 3,5-Dihydroxy-phenylglycine; dTDP-3-amino-2,3,6-trideoxy-4-keto-D-glucose; dTDP-3-amino-2,3,6-trideoxy-C-methyl-D-erythro-hexopyranos-4-ulose; dTDP-L-4-oxovancosamine; dTDP-L-epivancosamine; dTDP-L-vancosamine; L-4-Hydroxyphenylglycine; 3,5-Dihydroxyphenylacetyl-CoA; 3,5-Dihydroxyphenylglyoxylate

Related pathways:
* Phenylalanine, tyrosine and tryptophan biosynthesis; Amino sugar and nucleotide sugar metabolism; Pyruvate metabolism
